Cell cycle organisation > cytokinesis > phragmoplast disassembly > NACK-PQR signalling pathway > MAPKK-kinase (NPK/ANP)
Dioscorea dumetorum, MapMan bin assignment (PLAZA 5.0)

Identifier: 13.4.4.1.2
Parent bin: Cell cycle organisation > cytokinesis > phragmoplast disassembly > NACK-PQR signalling pathway

Genes assigned to this bin (2):
- DDU775G0252
- DDU049G0511
